Sesquiterpenoid and triterpenoid biosynthesis in Burkholderia sp. (strain 383)
Subsystem of Path2Models BMID000000141402, a genome-scale metabolic model of Burkholderia sp. (strain 383). It holds 5 reactions and 8 genes.
The model assigns no subsystems; reactions are grouped by the KEGG pathway of their KEGG reaction, so a group may be only a fragment of its pathway. Arrows are two-way because the pipeline did not curate directions.

reaction | equation | compartment | EC | gene rule | PMID
MNXR59177_i: farnesyl-diphosphate:farnesyl-diphosphate farnesyltransferase | 2 Farnesyl diphosphate <=> diphosphate(3-) + presqualene diphosphate | intracellular | 2.5.1.-, 2.5.1.103, 2.5.1.21, 2.5.1.96 | Bcep18194_B1749 or MetaCyc_GHLS_3431_MONOMER or MetaCyc_GHLS_2112_MONOMER or MetaCyc_GHLS_5168_MONOMER | -
MNXR8602_i: presqualene-diphosphate diphosphate-lyase (reducing, squalene-forming) | H(+) + presqualene diphosphate + NADPH <=> diphosphate(3-) + squalene + NADP(+) | intracellular | 1.3.1.-, 1.3.1.96, 2.5.1.21 | Bcep18194_B1749 or MetaCyc_GHLS_3431_MONOMER or MetaCyc_GHLS_2112_MONOMER or MetaCyc_GHLS_5168_MONOMER | -
MNXR4898_i: squalene,NADPH:oxygen oxidoreductase (2,3-epoxidizing) | H(+) + squalene + dioxygen + NADPH <=> (S)-2,3-epoxysqualene + H2O + NADP(+) | intracellular | 1.14.13.132, 1.14.99.7 | - | -
MNXR7569_i: squalene mutase (cyclizing) | squalene <=> hop-22(29)-ene | intracellular | 5.4.99.17 | Bcep18194_B0019 or Bcep18194_C7519 or MetaCyc_GHLS_3433_MONOMER or MetaCyc_GHLS_7603_MONOMER | -
MNXR7570_i: squalene mutase (cyclizing) | H2O + squalene <=> hopan-22-ol | intracellular | 4.2.1.129, 5.4.99.17 | Bcep18194_B0019 or Bcep18194_C7519 | -